Glutamate biosynthesis V

Organism: Galdieria sulphuraria
Source: Plant Reactome R-GSU-1119420; GO: L-glutamate biosynthetic process (GO:0097054)

Inferred computationally, by protein orthology, from the curated rice pathway; names of forms and residue numbers follow that pathway's proteins.

Part of: Amino acid biosynthesis

Steps:

Step 1: L-glutamine+2-oxaloglutarate+ 2 reduced ferredoxins->2 L-glutamate+2 oxidized ferredoxins
2 a reduced ferredoxin + L-Gln + 2OG => 2 L-Glu + 2 an oxidized ferredoxin
Location: plastid stroma
Enzyme or catalyst: Gasu_40050, glutamate synthase (ferredoxin) activity (EC 1.4.7.1)
Where:
  L-Gln = L-glutamine zwitterion
  2OG = 2-oxoglutarate(2-)
  L-Glu = L-glutamate(1-)
Follows, from another pathway: Formation of L-Gln from L-Glu in cytosol (in Glutamine biosynthesis I)

Members (1): Gasu_40050